A KEGG organism pathway
Organism: Dickeya ananatis (Prokaryotes > Bacteria > Enterobacteria > Dickeya)
Derived from the reference map by orthology, which does not show that the pathway is active here.
Only part of this genome's gene assignments is listed here.

[Genes]
- rpoB (V6C41_09425): (GenBank) DNA-directed RNA polymerase subunit beta [K03043; EC 2.7.7.6]
- rpoC (V6C41_09430): (GenBank) DNA-directed RNA polymerase subunit beta' [K03046; EC 2.7.7.6]
- rpoZ (V6C41_07805): (GenBank) DNA-directed RNA polymerase subunit omega [K03060; EC 2.7.7.6]

The pathway described above: RNA polymerase - Dickeya ananatis
KEGG pathway dad03020
Class: Genetic Information Processing > Transcription
